Regulon: LOC107762209 targets (part 1 of 2)
Species: Nicotiana tabacum
Database: PlantRegMap

Genes with the motif in their promoter (3409):
LOC107771286, LOC107812405, LOC107769763, LOC107800609, LOC107817110, LOC107829555, LOC107783423, LOC107761925, LOC107808600, LOC107775495, LOC107806709, LOC107785319, LOC107805881, LOC107773320, LOC107763709, LOC107805241, LOC107770711, LOC107809667, LOC107832500, LOC107807071, LOC107808308, LOC107765358, LOC107771993, LOC107788522, LOC107816362,
LOC107770172, LOC107828147, LOC107831343, LOC107793961, LOC107808902, LOC107761014, LOC107807565, LOC107759019, LOC107780046, LOC107764922, LOC107802715, LOC107774272, LOC107762364, LOC107825435, LOC107797888, LOC107807281, LOC107799411, LOC107759502, LOC107817842, LOC107810219, LOC107796948, LOC107759535, LOC107811555, LOC107787408, LOC107803266,
LOC107771854, LOC107794566, LOC107777750, LOC107768549, LOC107827005, LOC107772596, LOC107824653, LOC107780032, LOC107783326, LOC107827368, LOC107772201, LOC107797523, LOC107787483, LOC107829312, LOC107786775, LOC107781785, LOC107804694, LOC107775257, LOC107795297, LOC107766702, LOC107825300, LOC107777366, LOC107829144, LOC107764578, LOC107782588,
LOC107763157, LOC107760002, LOC107808971, LOC107824013, LOC107818403, LOC107766560, TRNAG-CCC, LOC107810741, LOC107797504, LOC107788249, LOC107781728, LOC107804151, LOC107820332, LOC107759950, LOC107773686, LOC107823975, LOC107812071, LOC107814734, LOC107805479, LOC107793296, LOC107823077, LOC107783241, LOC107785360, LOC107774906, LOC107763312,
LOC107822753, LOC107824309, LOC107762939, LOC107819131, LOC107760756, LOC107806384, LOC107832677, LOC107826678, LOC107780019, LOC107764477, LOC107793417, LOC107825961, LOC107764380, LOC107792632, LOC107771926, LOC107763718, LOC107827104, LOC107780410, LOC107771078, LOC107770385, orf110a, LOC107784306, LOC107813051, LOC107768408, LOC107816810,
LOC107806409, LOC107803972, LOC107819735, LOC107760762, LOC107776948, LOC107767240, LOC107775872, LOC107813182, LOC107774123, LOC107819227, LOC107805578, LOC107769796, LOC107811248, LOC107777895, LOC107774562, TRNASTOP-UCA, LOC107813886, LOC107788091, LOC107832589, LOC107781855, LOC107792031, LOC107815583, LOC107791103, LOC107788881, LOC107780743,
LOC107829301, LOC107826825, LOC107806289, LOC107773478, LOC107762868, LOC107785359, LOC107812555, LOC107817250, LOC107775277, LOC107792329, LOC107773026, LOC107822830, LOC107767076, LOC107798375, LOC107804452, LOC107829693, LOC107795766, LOC107818889, LOC107789540, LOC107816750, LOC107800156, LOC107808508, LOC107832303, LOC107766601, LOC107826801,
LOC107822674, LOC107789841, LOC107758958, LOC107806529, LOC107761468, LOC107762758, LOC107829564, LOC107767667, LOC107790034, TRNAK-CUU, LOC107794065, LOC107789681, LOC107775935, LOC107831852, LOC107775779, LOC107768799, LOC107786106, LOC107831960, LOC107762537, LOC107779550, LOC107793423, LOC107796439, LOC107816435, LOC107791450, LOC107787563,
LOC107763494, LOC107830061, LOC107810896, LOC107825060, LOC107787912, LOC107778447, LOC107797004, LOC107817898, LOC107785149, LOC107771840, LOC107803817, LOC107774275, LOC107807316, LOC107808004, LOC107829115, LOC107786981, LOC107766778, LOC107828722, LOC107799782, LOC107786538, LOC107819583, LOC107824949, LOC107803498, LOC107775145, LOC107808797,
LOC107793207, LOC107758950, LOC107811958, LOC107774502, LOC107786937, LOC107773183, LOC107794430, LOC107816976, LOC107826822, LOC107816840, LOC107828753, LOC107816528, LOC107818980, LOC107811490, LOC107797607, LOC107762705, LOC107819926, LOC107815846, LOC107762247, LOC107773003, LOC107823146, LOC107808242, LOC107814806, LOC107811788, LOC107779899,
LOC107772103, LOC107789509, LOC107777346, LOC107801221, LOC107805362, LOC107762048, LOC107800284, LOC107771362, LOC107791457, LOC107766539, NitaCp072, LOC107770420, LOC107767837, LOC107773224, LOC107773235, LOC107770363, LOC107802703, LOC107808182, LOC107770523, LOC107786564, LOC107809717, LOC107804062, LOC107766032, LOC107825159, LOC107802985,
LOC107792316, LOC107778171, LOC107767152, LOC107808229, LOC107764262, LOC107832296, LOC107827730, LOC107780761, LOC107823147, LOC107789939, LOC107809041, LOC107760230, LOC107784404, LOC107818726, LOC107798667, LOC107762703, LOC107810322, LOC107804390, LOC107772603, LOC107775488, LOC107829685, LOC107816524, LOC107801461, LOC107816935, LOC107784624,
LOC107823264, LOC107759983, LOC107806891, LOC107812361, LOC107820532, LOC107775169, LOC107761525, LOC107801634, LOC107832493, LOC107822518, LOC107799102, LOC107773107, LOC107786982, LOC107795109, LOC107824788, LOC107780551, LOC107795127, LOC107814913, LOC107818745, LOC107794333, LOC107815753, LOC107798453, LOC107790787, LOC107829350, LOC107824623,
LOC107762173, LOC107790295, LOC107781276, LOC107811210, LOC107795731, LOC107822823, LOC107808675, LOC107782311, LOC107796782, LOC107827851, LOC107769901, LOC107821880, LOC107788698, LOC107783961, LOC107798497, LOC107802285, LOC107771394, LOC107832610, LOC107778163, LOC107783269, LOC107803882, LOC107807412, LOC107824479, LOC107780817, LOC107813518,
LOC107772210, LOC107816762, LOC107794261, LOC107827422, LOC107812239, LOC107764839, LOC107775847, LOC107796412, LOC107773748, LOC107790353, LOC107795304, LOC107817977, LOC107774493, LOC107799034, LOC107821471, LOC107819063, LOC107820709, LOC107789323, LOC107782337, LOC107819615, LOC107766249, LOC107832798, LOC107787815, LOC107823472, LOC107814542,
LOC107802754, LOC107803779, LOC107776491, LOC107832425, LOC107798715, LOC107777322, LOC107780829, LOC107787214, LOC107826634, LOC107813732, LOC107774601, LOC107764285, LOC107774579, LOC107830532, LOC107801723, LOC107789597, LOC107820681, LOC107780050, LOC107781787, LOC107794477, LOC107776737, LOC107789839, LOC107781004, LOC107762308, LOC107768359,
LOC107817971, LOC107794911, LOC107808998, LOC107806178, LOC107776750, LOC107811824, LOC107759609, LOC107760988, LOC107783107, LOC107788911, LOC107818042, LOC107831139, LOC107769354, LOC107822883, LOC107790869, LOC107789613, LOC107792851, LOC107791046, LOC107778007, LOC107763213, LOC107781887, LOC107791155, LOC107815105, LOC107766688, LOC107761081,
LOC107808553, LOC107788665, LOC107795999, LOC107796712, LOC107762843, LOC107774852, LOC107764072, LOC107827875, LOC107767525, LOC107794904, LOC107824537, LOC107762731, LOC107778197, LOC107822216, LOC107814159, LOC107767679, LOC107811147, LOC107804248, LOC107816152, LOC107824166, LOC107791507, LOC107798081, LOC107826010, LOC107793967, LOC107768594,
LOC107824477, LOC107784856, LOC107780538, LOC107802260, LOC107803097, LOC107809699, LOC107815963, LOC107806631, LOC107830435, LOC107815459, LOC107818869, LOC107770095, LOC107802751, LOC107831733, LOC107824492, LOC107832522, LOC107810726, LOC107762813, LOC107778688, LOC107811605, LOC107786058, LOC107780891, LOC107802063, LOC107831297, LOC107817988,
LOC107786481, LOC107785136, LOC107801435, LOC107796294, LOC107794090, LOC107815922, LOC107783044, LOC107799342, LOC107770626, LOC107779755, LOC107763585, LOC107806616, LOC107824071, LOC107829882, LOC107781099, LOC107812566, LOC107824258, LOC107780600, LOC107815419, LOC107831533, LOC107794811, LOC107821105, LOC107805104, LOC107795701, LOC107767127,
LOC107763419, LOC107788731, LOC107796639, LOC107819531, LOC107818091, LOC107820914, LOC107824793, LOC107817147, LOC107774320, LOC107764635, LOC107811656, LOC107795346, LOC107816813, LOC107785422, TRNAS-AGA, LOC107795427, LOC107805124, LOC107794782, LOC107814193, LOC107768484, LOC107827826, LOC107815096, TRNAY-GUA, LOC107786719, LOC107831104,
LOC107796318, LOC107785140, LOC107773286, LOC107766224, LOC107771463, LOC107792261, LOC107799819, LOC107783943, LOC107780543, LOC107762554, LOC107814847, LOC107798969, LOC107800407, LOC107763310, LOC107816032, LOC107820700, LOC107791580, LOC107771915, LOC107819626, LOC107813360, LOC107800527, LOC107815661, LOC107830798, LOC107806212, LOC107825287,
LOC107832334, LOC107810949, LOC107805510, LOC107814975, LOC107787846, LOC107805483, LOC107831790, LOC107780412, LOC107759334, LOC107824982, LOC107789668, LOC107830334, LOC107776208, LOC107789368, LOC107779895, LOC107813705, LOC107780526, LOC107827369, LOC107764399, LOC107775837, LOC107829659, LOC107807410, LOC107806983, LOC107770432, LOC107775515,
LOC107819518, LOC107784907, LOC107788496, LOC107788942, LOC107804428, LOC107774268, LOC107803179, LOC107776972, LOC107809527, LOC107818466, LOC107795286, LOC107776503, LOC107794792, LOC107802481, LOC107760917, LOC107828614, LOC107776220, LOC107786798, LOC107786945, LOC107773563, LOC107832542, LOC107831399, LOC107779556, LOC107794997, LOC107795956,
LOC107790291, LOC107774532, LOC107820384, LOC107824321, LOC107814802, LOC107815724, LOC107804034, LOC107771556, LOC107832191, LOC107793048, LOC107818454, LOC107773039, TRNAR-CCU, LOC107815991, LOC107807000, TRNAL-UAA, LOC107771940, LOC107766413, LOC107823665, LOC107798767, LOC107818744, LOC107788670, LOC107817793, LOC107819644, LOC107799545,
LOC107825703, LOC107812735, LOC107770300, LOC107819599, LOC107768931, LOC107813818, LOC107802660, LOC107763202, LOC107797636, LOC107772530, LOC107804183, LOC107821819, LOC107820346, LOC107792048, LOC107829902, LOC107822055, LOC107826554, LOC107826823, LOC107803166, LOC107818225, LOC107774782, LOC107831455, LOC107818588, LOC107798654, LOC107795248,
LOC107810924, LOC107806020, LOC107771117, LOC107793466, LOC107780518, LOC107832723, LOC107769453, LOC107797708, LOC107761444, LOC107784191, LOC107794930, LOC107824651, LOC107783029, LOC107793891, LOC107790886, LOC107808091, LOC107781157, LOC107819753, LOC107812425, LOC107823683, LOC107797643, LOC107786750, LOC107775506, LOC107808117, LOC107831154,
LOC107802440, LOC107782870, LOC107822957, LOC107822052, LOC107828232, LOC107827506, LOC107826784, LOC107785613, LOC107822436, LOC107804868, LOC107766605, LOC107828859, LOC107763558, LOC107774448, LOC107793270, LOC107822273, LOC107770726, LOC107800018, LOC107820859, LOC107830277, LOC107767190, LOC107813845, LOC107790326, LOC107832779, LOC107768490,
LOC107805888, LOC107797700, LOC107818592, LOC107798275, LOC107814336, LOC107784069, LOC107764586, LOC107789981, LOC107791641, LOC107762570, LOC107764500, LOC107793366, LOC107814175, LOC107790546, LOC107825310, LOC107821815, LOC107766781, LOC107829391, LOC107821339, LOC107761800, LOC107766808, LOC107772206, LOC107774910, LOC107828425, LOC107793941,
LOC107780517, LOC107815926, LOC107771373, LOC107816497, LOC107770798, LOC107822143, LOC107790297, LOC107786240, LOC107779114, LOC107814447, LOC107785108, LOC107815956, LOC107801352, LOC107768375, LOC107778707, LOC107809250, LOC107764683, LOC107773754, LOC107778989, LOC107815597, LOC107792802, LOC107818798, LOC107814835, LOC107763875, LOC107787008,
LOC107814157, LOC107827503, LOC107815539, LOC107826314, LOC107824910, LOC107828436, LOC107761502, LOC107800627, LOC107797082, LOC107803530, LOC107780733, LOC107820497, LOC107800206, LOC107816920, LOC107816695, LOC107774420, LOC107806556, LOC107831257, LOC107761856, LOC107826261, LOC107782487, LOC107799238, LOC107812209, LOC107770384, LOC107810571,
LOC107807632, LOC107778065, LOC107799215, LOC107830230, LOC107821466, LOC107810213, LOC107770716, LOC107811174, LOC107776683, LOC107818936, LOC107808348, LOC107829717, LOC107813359, LOC107769508, LOC107827273, LOC107797232, LOC107767908, LOC107830185, LOC107800328, LOC107795048, LOC107789682, LOC107788906, LOC107774221, LOC107800617, LOC107759152,
LOC107802329, LOC107821691, LOC107795698, LOC107762594, LOC107781730, LOC107787050, LOC107762972, LOC107824387, LOC107790158, LOC107783914, LOC107795840, LOC107778381, LOC107796141, LOC107828419, LOC107832416, LOC107821017, LOC107774794, LOC107810413, LOC107777894, LOC107795029, LOC107785109, LOC107785378, LOC107796686, LOC107794163, LOC107761728,
LOC107760998, LOC107797205, LOC107801524, LOC107822123, LOC107817005, LOC107813478, LOC107803874, LOC107788390, LOC107797519, LOC107831616, LOC107768236, LOC107803486, LOC107791704, LOC107822887, LOC107791306, LOC107826844, LOC107823997, LOC107790032, LOC107778364, LOC107797944, LOC107811194, LOC107813243, LOC107774744, LOC107787937, LOC107814291,
LOC107777769, LOC107832498, LOC107820077, LOC107786258, LOC107769237, LOC107818499, LOC107812177, LOC107782233, LOC107820323, LOC107789426, LOC107809734, LOC107786763, LOC107799758, LOC107832017, LOC107791975, LOC107772781, LOC107829367, LOC107811613, LOC107821855, LOC107764784, LOC107808266, LOC107818690, LOC107800544, LOC107772106, LOC107781487,
LOC107820811, LOC107794733, LOC107821936, LOC107766989, LOC107810019, LOC107765250, LOC107799455, LOC107822878, LOC107810237, LOC107799041, LOC107759596, LOC107830998, LOC107818382, LOC107779489, LOC107769431, LOC107804939, LOC107777281, LOC107819584, LOC107778686, LOC107795038, LOC107817640, LOC107780108, LOC107826303, LOC107781244, LOC107773202,
LOC107776585, LOC107765404, LOC107815457, LOC107786849, LOC107803458, LOC107799574, LOC107828720, LOC107761305, LOC107801491, LOC107802104, LOC107784618, LOC107788260, LOC107760447, LOC107777181, LOC107801955, LOC107829288, LOC107821442, LOC107802770, LOC107787215, LOC107764389, LOC107807845, LOC107821275, LOC107780959, LOC107807478, LOC107820539,
LOC107762869, LOC107795051, LOC107826549, LOC107783202, LOC107828500, LOC107783902, LOC107832817, LOC107821905, LOC107789268, LOC107786957, LOC107818796, LOC107768167, LOC107777097, LOC107782561, LOC107802934, LOC107767378, LOC107775716, LOC107792487, LOC107786684, LOC107800931, LOC107758937, LOC107768826, LOC107822128, LOC107832096, LOC107782173,
LOC107809044, LOC107815898, LOC107767159, LOC107772840, LOC107778070, LOC107806174, LOC107766744, LOC107781492, LOC107826409, LOC107784818, LOC107776185, LOC107811644, LOC107797097, LOC107772087, LOC107786638, LOC107790279, LOC107798264, LOC107805306, LOC107827962, LOC107806643, LOC107761335, LOC107770994, LOC107820931, LOC107828447, LOC107806904,
LOC107768174, LOC107821376, LOC107792450, LOC107761794, LOC107770129, LOC107819796, LOC107829935, LOC107830509, LOC107830600, LOC107811309, LOC107765923, LOC107792925, LOC107787989, LOC107793414, LOC107765604, LOC107826151, LOC107817399, LOC107783174, LOC107817519, LOC107762331, LOC107788519, LOC107813036, LOC107804876, LOC107820063, LOC107765321,
LOC107819135, LOC107784094, LOC107780553, LOC107764555, LOC107759015, LOC107786056, LOC107787240, LOC107819073, LOC107822073, LOC107798231, TRNAH-GUG, LOC107810742, LOC107776800, LOC107810800, LOC107772769, LOC107776858, LOC107820634, LOC107776406, LOC107762131, LOC107800833, LOC107789351, LOC107767515, LOC107760182, LOC107787703, LOC107776663,
LOC107787194, LOC107797546, LOC107790440, LOC107794358, LOC107817796, LOC107810050, LOC107781874, LOC107787802, LOC107810672, LOC107807838, LOC107827806, LOC107815772, LOC107789072, LOC107774304, LOC107819617, LOC107778048, LOC107786099, LOC107831876, LOC107811017, LOC107809607, LOC107786440, LOC107774824, LOC107759348, LOC107804722, LOC107818678,
LOC107770616, LOC107791070, LOC107807555, LOC107797409, LOC107769136, LOC107782975, LOC107798023, LOC107774799, LOC107792929, LOC107817431, LOC107786108, LOC107826272, LOC107818791, LOC107789388, LOC107759817, LOC107805301, LOC107814595, LOC107763054, LOC107759985, LOC107824427, LOC107808662, LOC107774206, LOC107815932, LOC107788088, LOC107781865,
LOC107820252, LOC107781216, LOC107778297, LOC107817876, LOC107812384, LOC107764146, LOC107785017, LOC107771665, LOC107782833, LOC107829247, LOC107784060, LOC107814250, LOC107775438, LOC107801854, LOC107812299, LOC107771018, LOC107783685, LOC107759387, LOC107778531, LOC107773534, LOC107793851, LOC107823416, LOC107801896, LOC107812788, LOC107795829,
LOC107763225, LOC107781848, LOC107791360, LOC107780951, LOC107790059, LOC107824916, LOC107767255, LOC107762922, LOC107806220, LOC107788788, LOC107801512, LOC107808406, LOC107815015, LOC107790747, LOC107760872, LOC107763100, LOC107809993, LOC107790981, LOC107769303, LOC107811891, LOC107815916, LOC107809540, LOC107799042, LOC107787778, LOC107759511,
LOC107830783, LOC107788207, LOC107808832, LOC107809330, LOC107803947, LOC107803192, LOC107768071, LOC107818715, LOC107776584, LOC107817698, LOC107822819, LOC107823464, LOC107762961, LOC107762127, LOC107813791, LOC107797170, LOC107772022, LOC107785436, LOC107787924, LOC107809484, LOC107769624, LOC107792922, LOC107829105, LOC107764433, LOC107809874,
LOC107808742, LOC107788815, LOC107791180, LOC107774677, LOC107823101, LOC107799413, LOC107793241, LOC107773890, LOC107826415, LOC107763087, LOC107793347, LOC107803464, LOC107771402, LOC107786658, LOC107783632, LOC107784011, LOC107763240, LOC107810147, LOC107762637, LOC107760536, LOC107777314, LOC107828478, LOC107781871, LOC107828652, LOC107792090,
LOC107777368, LOC107787660, LOC107814494, TRNAQ-UUG, LOC107793025, LOC107819341, LOC107811098, LOC107769093, LOC107795847, LOC107832292, LOC107822540, LOC107818208, LOC107759914, LOC107832593, LOC107826845, LOC107764767, LOC107829963, LOC107799565, LOC107830732, LOC107792012, LOC107765472, LOC107791891, LOC107812771, LOC107823154, LOC107822225,
LOC107818169, LOC107796137, LOC107805165, LOC107794784, LOC107785300, LOC107767684, LOC107791935, LOC107774575, LOC107775315, LOC107831171, LOC107784556, LOC107773323, LOC107792265, LOC107811714, LOC107794990, LOC107800143, LOC107790150, LOC107830796, LOC107768282, LOC107819375, LOC107818544, LOC107821177, LOC107811065, LOC107804341, LOC107785504,
LOC107826410, LOC107804647, LOC107825588, LOC107828231, LOC107774639, LOC107800030, LOC107802829, LOC107803848, LOC107785894, LOC107766858, LOC107778225, LOC107783141, LOC107789071, LOC107809391, LOC107811889, LOC107828506, LOC107808052, LOC107769080, LOC107832344, TRNAL-CAA, LOC107822094, LOC107804332, TRNAE-CUC, TRNAS-UGA, LOC107810317,
LOC107782374, LOC107804952, LOC107809301, LOC107798583, LOC107831939, LOC107780347, LOC107793407, LOC107796274, LOC107783867, LOC107768970, LOC107824756, LOC107794280, LOC107781010, LOC107810526, LOC107773313, LOC107810812, LOC107779634, LOC107787449, LOC107788672, LOC107807707, LOC107829311, LOC107790421, LOC107759140, LOC107827778, LOC107796470,
LOC107785100, LOC107760970, LOC107780949, LOC107816640, LOC107820074, LOC107832846, LOC107773780, LOC107759764, LOC107790893, LOC107819259, LOC107776731, LOC107799336, LOC107763947, LOC107832759, TRNAD-GUC, LOC107818218, LOC107801398, LOC107799464, LOC107767188, LOC107827202, LOC107794528, LOC107771686, LOC107815173, LOC107802124, LOC107815434,
LOC107812808, LOC107771976, LOC107820769, LOC107815395, LOC107813883, LOC107822671, LOC107806261, LOC107775312, LOC107821358, LOC107804045, LOC107777204, LOC107777984, LOC107781755, LOC107785567, LOC107764271, LOC107821673, LOC107814882, LOC107810197, LOC107785020, LOC107768947, LOC107802565, LOC107832370, LOC107812900, LOC107788297, LOC107803049,
LOC107777317, LOC107769658, LOC107827574, LOC107800971, LOC107819369, LOC107814938, LOC107808526, LOC107809939, LOC107824744, LOC107759335, LOC107780285, LOC107793639, LOC107796130, LOC107818301, LOC107803564, LOC107771491, LOC107814617, LOC107800371, LOC107830928, LOC107789328, LOC107797318, nad4, LOC107814353, LOC107789587, LOC107817408,
LOC107764750, LOC107808991, LOC107811347, LOC107772129, LOC107809665, LOC107825019, LOC107801273, LOC107822121, LOC107832458, LOC107780669, LOC107762348, LOC107796467, TRNAG-GCC, LOC107790266, LOC107806634, LOC107778788, LOC107770875, LOC107826965, LOC107764893, LOC107799705, LOC107831764, LOC107761675, LOC107817191, LOC107820085, LOC107829590,
LOC107806572, LOC107815592, LOC107823288, LOC107805789, LOC107801079, LOC107816585, LOC107827307, LOC107771853, LOC107829082, LOC107773785, orf159a, LOC107830704, LOC107827918, LOC107797958, LOC107777080, LOC107778802, LOC107825715, LOC107794327, LOC107828098, LOC107776134, LOC107778814, LOC107825353, LOC107791618, LOC107775126, LOC107781272,
LOC107818879, LOC107822177, LOC107760209, LOC107766695, LOC107815996, LOC107829679, LOC107806215, LOC107798728, LOC107765217, LOC107771849, LOC107771893, LOC107819741, LOC107772503, LOC107802445, LOC107761406, LOC107817189, LOC107801330, LOC107824127, LOC107832570, LOC107784596, LOC107779802, LOC107806360, LOC107801578, LOC107768244, LOC107765064,
LOC107760930, LOC107784862, LOC107763829, LOC107778457, LOC107831615, LOC107793228, LOC107828185, LOC107801923, LOC107815522, LOC107813067, LOC107821101, LOC107820790, LOC107799588, LOC107764071, LOC107792439, LOC107806590, LOC107821239, LOC107792022, LOC107798511, LOC107786372, LOC107767861, LOC107825441, LOC107794775, LOC107799718, LOC107781059,
LOC107807735, LOC107832818, LOC107791777, LOC107827572, LOC107785642, LOC107790387, LOC107820151, LOC107830036, LOC107779992, LOC107759308, LOC107791914, LOC107803745, LOC107819639, LOC107807619, LOC107828868, LOC107827401, LOC107774199, LOC107777349, LOC107765274, LOC107763133, LOC107786812, LOC107798735, LOC107795194, LOC107827442, LOC107813887,
LOC107827789, LOC107797084, LOC107766302, LOC107770933, LOC107787447, LOC107815929, LOC107813472, LOC107825196, LOC107786677, LOC107810270, LOC107786856, LOC107809596, LOC107781938, LOC107789743, LOC107788812, LOC107831066, LOC107795590, LOC107795273, LOC107764138, LOC107818750, LOC107789730, LOC107788715, LOC107759859, LOC107785542, LOC107829206,
LOC107815129, LOC107819668, LOC107803342, LOC107771619, LOC107777786, LOC107792668, LOC107821860, LOC107817420, LOC107822906, LOC107786587, LOC107778185, LOC107820595, LOC107789560, LOC107776980, LOC107776039, LOC107818106, LOC107771276, LOC107832648, LOC107811023, LOC107789385, LOC107767569, LOC107789227, LOC107800839, LOC107816345, LOC107785388,
LOC107796061, LOC107800793, LOC107800709, LOC107794743, LOC107822375, LOC107827867, LOC107785789, LOC107791292, LOC107790708, LOC107789415, LOC107832201, LOC107782384, LOC107819557, LOC107800418, LOC107759433, LOC107798869, LOC107806462, LOC107817446, LOC107774281, LOC107800410, LOC107819863, LOC107809197, LOC107803583, LOC107801866, LOC107769797,
LOC107794063, LOC107800607, LOC107777200, LOC107821977, LOC107770947, LOC107808044, LOC107780267, LOC107820149, LOC107787608, LOC107771226, LOC107806361, LOC107795227, LOC107796592, LOC107803276, LOC107825812, LOC107760280, LOC107812781, LOC107796605, LOC107822793, LOC107829411, LOC107829897, LOC107815196, LOC107771762, LOC107778169, LOC107817794,
LOC107824740, LOC107797122, LOC107818029, LOC107830654, LOC107823168, LOC107820117, LOC107820139, LOC107770002, LOC107812787, LOC107773028, LOC107813760, LOC107789814, LOC107814758, LOC107807036, LOC107816907, LOC107795763, TRNAV-CAC, LOC107813988, LOC107810989, LOC107764432, LOC107785670, LOC107803260, LOC107795681, LOC107760148, LOC107769534,
LOC107761612, LOC107825995, LOC107773880, LOC107820399, LOC107762509, LOC107829708, LOC107794619, LOC107774061, LOC107805984, LOC107796775, LOC107770339, LOC107786927, LOC107763047, LOC107811124, LOC107824415, LOC107826530, LOC107774724, LOC107801757, LOC107769295, LOC107804217, LOC107822125, rps13, LOC107801173, LOC107825063, LOC107806712,
LOC107814899, LOC107778055, LOC107795073, LOC107829990, LOC107793412, LOC107805796, LOC107814523, LOC107787865, LOC107771007, LOC107759937, LOC107807075, LOC107788164, LOC107822449, LOC107785611, LOC107783223, LOC107795074, LOC107816801, LOC107808437, LOC107789608, LOC107804213, LOC107770759, LOC107783679, LOC107815623, LOC107777552, LOC107775003,
LOC107830486, LOC107777166, LOC107824483, LOC107774973, LOC107781956, LOC107784085, LOC107812449, LOC107761460, LOC107772822, LOC107790998, LOC107784743, LOC107818590, LOC107783082, TRNAE-UUC, LOC107776943, LOC107825504, LOC107776346, LOC107794658, LOC107761526, LOC107792511, LOC107821201, LOC107785204, LOC107775986, LOC107760028, LOC107789605,
LOC107808194, LOC107822697, LOC107810046, LOC107784157, LOC107769314, LOC107785748, LOC107827620, LOC107768158, LOC107803941, LOC107769639, LOC107810374, LOC107761710, LOC107767804, LOC107820156, LOC107788805, LOC107824490, LOC107773786, LOC107809779, LOC107779509, LOC107829964, LOC107824185, LOC107763832, LOC107806870, LOC107831234, LOC107823750,
LOC107816025, LOC107817135, LOC107817607, LOC107788528, LOC107763541, LOC107824585, LOC107813066, LOC107767559, LOC107761810, LOC107775713, LOC107786101, LOC107768187, LOC107769469, LOC107826086, LOC107806745, LOC107782393, LOC107765547, LOC107768243, LOC107760020, LOC107768560, LOC107771679, LOC107815856, LOC107825431, LOC107828936, LOC107813944
